Organism: Saccharicrinis carchari. Proteins placed by automatic annotation (unreviewed entries).

Sub-pathway: CDP-diacylglycerol from sn-glycerol 3-phosphate
Step 3 of 3: phosphatidate cytidylyltransferase (EC 2.7.7.41). Genes: SAMN06265379_11141 (A0A521EU29)
  a 1,2-diacyl-sn-glycero-3-phosphate + CTP + H(+) = a CDP-1,2-diacyl-sn-glycerol + diphosphate [RHEA:16229]

Pathway: CDP-diacylglycerol biosynthesis (phospholipid metabolism) in Saccharicrinis carchari.
